# Protein biosynthesis > organelle machinery > mitochondrial ribosome > large ribosomal subunit proteome > component mtRPL4

Organism: Triticum dicoccoides
Source: MapMan bin assignment (PLAZA 5.0)

Genes assigned to this bin (4):
TRIDC5AG037790 LOC119310119 LOC119323764 TRIDC6AG009100

Identifier: 17.7.1.1.5
Parent bin: Protein biosynthesis > organelle machinery > mitochondrial ribosome > large ribosomal subunit proteome
